Protoporphyrin-IX biosynthesis in Parahaliea maris

Class: Porphyrin-containing compound metabolism. Proteins placed by automatic annotation (unreviewed entries).

Sub-pathway: 5-aminolevulinate from L-glutamyl-tRNA(Glu)
Step 1 of 2: glutamyl-tRNA reductase (EC 1.2.1.70). Genes: hemA (FV139_02505, A0A5C9A6N1)
  (S)-4-amino-5-oxopentanoate + tRNA(Glu) + NADP(+) = L-glutamyl-tRNA(Glu) + NADPH + H(+) [RHEA:12344]
Step 2 of 2: glutamate-1-semialdehyde 2,1-aminomutase (EC 5.4.3.8). Genes: hemL (FV139_20670, A0A5C8ZNN9)
  (S)-4-amino-5-oxopentanoate = 5-aminolevulinate [RHEA:14265]

Sub-pathway: coproporphyrinogen-III from 5-aminolevulinate
Step 1 of 4: porphobilinogen synthase (EC 4.2.1.24). Genes: hemB (FV139_20675, A0A5C8ZMJ7)
  2 5-aminolevulinate = porphobilinogen + 2 H2O + H(+) [RHEA:24064]
Step 2 of 4: hydroxymethylbilane synthase (EC 2.5.1.61). Genes: hemC (FV139_11685, A0A5C9A3P4)
  4 porphobilinogen + H2O = hydroxymethylbilane + 4 NH4(+) [RHEA:13185]
Step 3 of 4: uroporphyrinogen-III synthase (EC 4.2.1.75). Genes: FV139_11690 (A0A5C9A0G4)
  hydroxymethylbilane = uroporphyrinogen III + H2O [RHEA:18965]
Step 4 of 4: uroporphyrinogen decarboxylase (EC 4.1.1.37). Genes: hemE (FV139_09885, A0A5C9A2S8)
  uroporphyrinogen III + 4 H(+) = coproporphyrinogen III + 4 CO2 [RHEA:19865]

Sub-pathway: protoporphyrinogen-IX from coproporphyrinogen-III (AdoMet route)
Step 1 of 1: coproporphyrinogen dehydrogenase (EC 1.3.98.3). Genes: hemN (FV139_04610, A0A5C9A397)
  coproporphyrinogen III + 2 S-adenosyl-L-methionine = protoporphyrinogen IX + 2 5'-deoxyadenosine + 2 L-methionine + 2 CO2 [RHEA:15425]

Sub-pathway: protoporphyrinogen-IX from coproporphyrinogen-III (O2 route)
Step 1 of 1: coproporphyrinogen oxidase (EC 1.3.3.3). Genes: hemF (FV139_08650, A0A5C9A2Z0)
  coproporphyrinogen III + O2 + 2 H(+) = protoporphyrinogen IX + 2 CO2 + 2 H2O [RHEA:18257]

Sub-pathway: protoporphyrin-IX from protoporphyrinogen-IX
Step 1 of 1. Genes: FV139_20665 (A0A5C8ZMM5)
  protoporphyrinogen IX + 3 A = protoporphyrin IX + 3 AH2 [RHEA:62000]
